Tetrahydrofolate biosynthesis in Marivivens niveibacter

Class: Cofactor biosynthesis. Proteins placed by automatic annotation (unreviewed entries).

Sub-pathway: 7,8-dihydrofolate from 2-amino-4-hydroxy-6-hydroxymethyl-7,8-dihydropteridine diphosphate and 4-aminobenzoate
Step 1 of 2: dihydropteroate synthase (EC 2.5.1.15). Genes: BVC71_02580 (A0A251X101)
  (7,8-dihydropterin-6-yl)methyl diphosphate + 4-aminobenzoate = 7,8-dihydropteroate + diphosphate [RHEA:19949]
Step 2 of 2: tetrahydrofolate synthase (EC 6.3.2.17); dihydrofolate synthase (EC 6.3.2.12). Genes: BVC71_08525 (A0A251WZJ5)
  (6S)-5,6,7,8-tetrahydrofolyl-(gamma-L-Glu)(n) + L-glutamate + ATP = (6S)-5,6,7,8-tetrahydrofolyl-(gamma-L-Glu)(n+1) + ADP + phosphate + H(+) [RHEA:10580]
  7,8-dihydropteroate + L-glutamate + ATP = 7,8-dihydrofolate + ADP + phosphate + H(+) [RHEA:23584]
  10-formyltetrahydrofolyl-(gamma-L-Glu)(n) + L-glutamate + ATP = 10-formyltetrahydrofolyl-(gamma-L-Glu)(n+1) + ADP + phosphate + H(+) [RHEA:51904]
  (6R)-5,10-methylenetetrahydrofolyl-(gamma-L-Glu)(n) + L-glutamate + ATP = (6R)-5,10-methylenetetrahydrofolyl-(gamma-L-Glu)(n+1) + ADP + phosphate + H(+) [RHEA:51912]

Not placed at a step:
Other members. Genes: BVC71_06265 (A0A251WZU2)
